Path2Models BMID000000141820: Lipoic acid metabolism
Organism: Azospirillum sp. (strain B510)
4 reactions and 2 genes.
The model assigns no subsystems; reactions are grouped by the KEGG pathway of their KEGG reaction, so a group may be only a fragment of its pathway. Arrows are two-way because the pipeline did not curate directions.

1. protein N6-(octanoyl)lysine:sulfur sulfurtransferase (MNXR60506_i), EC 2.8.1.8
   2 5'-deoxyadenosine + 2 L-methionine zwitterion + a [lipoyl-carrier protein] N6-lipoyl-L-lysine ⇌ 2 S-adenosyl-L-methionine + Protein N6-(octanoyl)lysine + 2 a sulfur acceptor  (intracellular)
   Genes: AZL_015150

2. octanoyl-[acp]:protein N6-octanoyltransferase (MNXR48828_i), EC 2.3.1.181
   apoprotein + octanoyl-[acyl-carrier protein] ⇌ Protein N6-(octanoyl)lysine + holo-[acyl-carrier protein]  (intracellular)
   Genes: AZL_004480

3. lipoyl-[acp]:protein N6-lipoyltransferase (MNXR60508_i), EC 2.3.1.181
   holo-[acyl-carrier protein] + a [lipoyl-carrier protein] N6-lipoyl-L-lysine ⇌ Lipoyl-[acp] + apoprotein  (intracellular)
   Genes: AZL_004480

4. octanoyl-[acp]:sulfur sulfurtransferase (MNXR60507_i), EC 2.8.1.8
   2 5'-deoxyadenosine + 2 L-methionine zwitterion + Lipoyl-[acp] ⇌ 2 S-adenosyl-L-methionine + 2 a sulfur acceptor + octanoyl-[acyl-carrier protein]  (intracellular)
   Genes: AZL_015150